Carbohydrate metabolism > nucleotide sugar biosynthesis > UDP-N-acetylglucosamine biosynthesis > de novo biosynthesis > glutamine:fructose-6-phosphate amidotransferase
Brassica napus, MapMan bin assignment (PLAZA 5.0)

Identifier: 3.13.9.1.1
Parent bin: Carbohydrate metabolism > nucleotide sugar biosynthesis > UDP-N-acetylglucosamine biosynthesis > de novo biosynthesis

Genes assigned to this bin (4):
A03p43420, A07p08260, C03p53370, C07p12800
